# Ppp1r3c
Organism: Mus musculus (translated from human by orthology)
Identifier: Q7TMB3
Protein name: Protein phosphatase 1 regulatory subunit 3C

Regulation collected from pathway and interaction resources:
1. Epm2a (Laforin) activates Ppp1r3c [HINT, Lit-BM-17, SIGNOR; PMID 14532330, 26493215, 30041081, 19171932]
2. Nhlrc1 (E3 ubiquitin-protein ligase NHLRC1) inhibits Ppp1r3c [HINT, Lit-BM-17, SIGNOR; PMID 18029386, 18070875, 19171932]
3. Prkaa1 (5'-AMP-activated protein kinase catalytic subunit alpha-1) acts on Ppp1r3c [PhosphoSite, iPTMnet; PMID 19171932]
4. Hif1a (Hypoxia-inducible factor 1-alpha) induces transcription of Ppp1r3c [DoRothEA-A, HTRIdb, PAZAR, TRRUST, DoRothEA confidence A; PMID 19828020, 20888814, 21447827]
5. Ar (Androgen receptor) regulates transcription of Ppp1r3c [HTRIdb; PMID 20610535]
6. Epas1 (Endothelial PAS domain-containing protein 1) regulates transcription of Ppp1r3c [HOCOMOCO, PAZAR, DoRothEA confidence C; PMID 20061373]
7. Phosphorylation at Ser33 by Prkag2 [PhosphoSite, SIGNOR; PMID 19171932]; Prkag1 [PhosphoSite, SIGNOR; PMID 19171932]; Prkag3 [PhosphoSite, SIGNOR; PMID 19171932]; Prkaa1 [PhosphoSite, SIGNOR; PMID 19171932]; Prkab1 [PhosphoSite, SIGNOR; PMID 19171932]; Prkab2 [PhosphoSite, SIGNOR; PMID 19171932]; Prkaa2 [PhosphoSite, SIGNOR; PMID 19171932]
8. Phosphorylation at Ser293 by Prkaa1 [PhosphoSite]
9. Binding partners, no direction known: Ppp1ca [HINT, HuRI, IntAct, Lit-BM-17; PMID 22321011, 28330616, 36261419, 32296183]; Ppp1cb [HINT, HuRI, IntAct; PMID 28330616, 25416956, 32296183]; Ppp1cc [HINT, HuRI, IntAct, Lit-BM-17; PMID 23080069, 28330616, 32296183]